# Protein modification > acetylation > NatB N-terminal acetylase complex > auxiliary component NAA25

Organism: Secale cereale
Source: MapMan bin assignment (PLAZA 5.0)

Genes assigned to this bin (1):
- GWHGASIY002474

Identifier: 18.2.2.2
Parent bin: Protein modification > acetylation > NatB N-terminal acetylase complex
